Reactions with no subsystem in Lysobacter arseniciresistens ZS79
Subsystem of EMBL GEMs Lysobacter arseniciresistens ZS79, a genome-scale metabolic model of Lysobacter arseniciresistens ZS79. It holds 17 reactions and 9 genes.

1. L-alanine dehydrogenase, EC 1.4.1.1
   H+ + Nicotinamide adenine dinucleotide - reduced + Ammonium + Pyruvate => L-Alanine + H2O + Nicotinamide adenine dinucleotide  (cytosol)
   Genes: WP_036212810.1

2. Biomass reaction
   0.000215957 10-Formyltetrahydrofolate + 0.497466 L-Alanine + 0.000215957 S-Adenosyl-L-methionine + 0.286451 L-Arginine + 0.233442 L-Asparagine + 0.233442 L-Aspartate + 52.4155 ATP + 0.00504062 Calcium + 0.00504062 Chloride + 0.000557809 Coenzyme A + 9.68419e-05 Co2+ + 0.129292 CTP + 0.000686609 Cu2+ + 0.0886878 L-Cysteine + 0.0253397 DATP + 0.0261638 DCTP + 0.0261638 DGTP + 0.0253397 DTTP + 0.000215957 Flavin adenine dinucleotide oxidized + 0.00650293 Fe2+ + 0.00756142 Fe3+ + 0.254849 L-Glutamine + 0.254849 L-Glutamate + 0.59329 Glycine + 0.208303 GTP + 47.0666 H2O + 0.0917461 L-Histidine + 0.281354 L-Isoleucine + 0.189029 Potassium + 0.436303 L-Leucine + 0.332324 L-Lysine + 0.148832 L-Methionine + 0.00840103 Magnesium + 0.000215957 5,10-Methylenetetrahydrofolate + 0.000669178 Mn2+ + 9.68419e-05 Menaquinol 8 + 0.00177318 Nicotinamide adenine dinucleotide + 0.000432883 Nicotinamide adenine dinucleotide phosphate + 0.179414 L-Phenylalanine + 0.214074 L-Proline + 0.000215957 Pyridoxal 5'-phosphate + 0.000215957 Riboflavin + 0.208977 L-Serine + 0.004201 Sulfate + 0.000215957 5,6,7,8-Tetrahydrofolate + 0.000215957 Thiamine diphosphate + 0.245675 L-Threonine + 0.0550478 L-Tryptophan + 0.133541 L-Tyrosine + 0.0968419 Undecaprenyl-diphospho-N-acetylmuramoyl-(N-acetylglucosamine)-L-ala-D-glu-meso-2,6-diaminopimeloyl-D-ala-D-ala + 0.139553 UTP + 0.409798 L-Valine + 0.000330231 Zinc => 52.2462 ADP + 52.2462 H+ + 52.242 Phosphate + 0.749462 Diphosphate  (cytosol)

3. Arsenate reductase (thioredoxin), EC 1.20.4.4
   Arsenate + Reduced thioredoxin => Arsenite + H2O + Oxidized thioredoxin  (cytosol)
   Genes: WP_036211265.1

4. 3 hydroxyacyl CoA dehydratase  3 hydroxydodecanoyl CoA
   (S)-3-Hydroxydodecanoyl-CoA <=> H2O + Trans Dodec 2 enoyl CoA  (cytosol)

5. NAD(P)H-flavin oxidoreductase, EC 1.5.1.39
   Reduced FMN + Nicotinamide adenine dinucleotide phosphate => FMN + H+ + Nicotinamide adenine dinucleotide phosphate - reduced  (cytosol)
   Genes: WP_036212351.1

6. Glutaredoxin reductase, EC 1.8.4.2
   Glutaredoxin (oxidized) + 2 Reduced glutathione => Glutaredoxin (reduced) + Oxidized glutathione  (cytosol)
   Genes: WP_036209080.1 or WP_052101216.1

7. SCYSSL
   2 Reduced glutathione + S-Sulfo-L-cysteine <=> L-Cysteine + Oxidized glutathione + H+ + Sulfite  (cytosol)

8. 3 hydroxyacyl CoA dehydrogenase  acetoacetyl CoA
   Acetoacetyl-CoA + H+ + Nicotinamide adenine dinucleotide - reduced <=> Nicotinamide adenine dinucleotide + S 3 Hydroxybutyryl CoA  (cytosol)
   Genes: WP_036206135.1

9. 3 hydroxyacyl CoA dehydratase  3 hydroxybutanoyl CoA
   S 3 Hydroxybutyryl CoA <=> Crotonoyl-CoA + H2O  (cytosol)

10. 3-ketoacyl-CoA thiolase, EC 2.3.1.9
   3-Oxohexanoyl-CoA + Coenzyme A => Acetyl-CoA + Butanoyl-CoA  (cytosol)
   Genes: WP_036206568.1 or WP_036213610.1

11. Hydroxymethylglutaryl CoA synthase (ir), EC 2.3.3.10
   Acetoacetyl-CoA + Acetyl-CoA + H2O => Coenzyme A + H+ + Hydroxymethylglutaryl CoA  (cytosol)

12. 3-ketoacyl-CoA thiolase, EC 2.3.1.9
   3-Oxooctanoyl-CoA + Coenzyme A => Acetyl-CoA + Hexanoyl-CoA (n-C6:0CoA)  (cytosol)
   Genes: WP_036213610.1

13. 3-ketoacyl-CoA thiolase, EC 2.3.1.9
   3-Oxodecanoyl-CoA + Coenzyme A => Acetyl-CoA + Octanoyl-CoA (n-C8:0CoA)  (cytosol)
   Genes: WP_036213610.1

14. 3-ketoacyl-CoA thiolase, EC 2.3.1.9
   3-Oxododecanoyl-CoA + Coenzyme A => Acetyl-CoA + Decanoyl-CoA (n-C10:0CoA)  (cytosol)
   Genes: WP_036213610.1

15. 3-ketoacyl-CoA thiolase, EC 2.3.1.9
   3-Oxotetradecanoyl-CoA + Coenzyme A => Acetyl-CoA + Dodecanoyl-CoA (n-C12:0CoA)  (cytosol)
   Genes: WP_036213610.1

16. 3-ketoacyl-CoA thiolase, EC 2.3.1.9
   3-Oxohexadecanoyl-CoA + Coenzyme A => Acetyl-CoA + Tetradecanoyl-CoA (n-C14:0CoA)  (cytosol)
   Genes: WP_036213610.1

17. Succinyldiaminopimelate transaminase, EC 2.6.1.17
   L-Glutamate + N-Succinyl-2-L-amino-6-oxoheptanedioate => 2-Oxoglutarate + N-Succinyl-LL-2,6-diaminoheptanedioate  (cytosol)
   Genes: WP_036212454.1

Genes: WP_036212810.1, WP_036211265.1, WP_036212351.1, WP_036209080.1, WP_052101216.1, WP_036206135.1, WP_036206568.1, WP_036213610.1, WP_036212454.1